Organism: Streptococcus sanguinis SK36. Proteins placed by automatic annotation (unreviewed entries).

Sub-pathway: CTP from cytidine
Step 1 of 3: uridine/cytidine kinase (EC 2.7.1.48). Genes: udK (SSA_0966, A3CMI1)
  uridine + ATP = UMP + ADP + H(+) [RHEA:16825]
  cytidine + ATP = CMP + ADP + H(+) [RHEA:24674]

Pathway: CTP biosynthesis via salvage pathway (pyrimidine metabolism) in Streptococcus sanguinis SK36.
